Starch and sucrose metabolism - Serratia ureilytica
KEGG pathway suri00500
Organism: Serratia ureilytica (Prokaryotes > Bacteria > Enterobacteria > Serratia)
Genes are placed on KEGG's reference pathway by orthology. The organism may not use every step.
Class: Metabolism > Carbohydrate metabolism

## Glycogen biosynthesis, glucose-1P => glycogen/starch (module M00854, complete in this genome)
1) D-Glucose 1-phosphate => UDP-glucose. UTP + D-Glucose 1-phosphate <=> Diphosphate + UDP-glucose (R00289, EC 2.7.7.9). Catalysed by UTP--glucose-1-phosphate uridylyltransferase: galU (J0X03_10355), J0X03_15935, galU (J0X03_15940).
2) UDP-glucose => Amylose. Reaction R00292. No gene is listed for this step.
3) From the substrate of step 1: D-Glucose 1-phosphate => ADP-glucose. ATP + D-Glucose 1-phosphate <=> Diphosphate + ADP-glucose (R00948, EC 2.7.7.27). Catalysed by glucose-1-phosphate adenylyltransferase: glgC (J0X03_01055).
4) ADP-glucose => Amylose. ADP-glucose + Amylose <=> ADP + Amylose (R02421, EC 2.4.1.21). Catalysed by starch synthase: glgA (J0X03_01060).
5) Amylose <=> Starch (R02110, EC 2.4.1.18). Catalysed by 1,4-alpha-glucan branching enzyme: glgB (J0X03_01045).

## Glycogen degradation, glycogen => glucose-6P (module M00855, complete in this genome)
1) Starch => D-Glucose 1-phosphate. Starch + Orthophosphate <=> Amylose + D-Glucose 1-phosphate (R02111, EC 2.4.1.1). Catalysed by glycogen phosphorylase: glgP (J0X03_01065), malP (J0X03_01135); 4-alpha-glucanotransferase: malQ (J0X03_01140); glycogen debranching enzyme: glgX (J0X03_01050).
2) D-Glucose 1-phosphate <=> D-Glucose 6-phosphate (R08639, EC 5.4.2.2). Catalysed by phosphoglucomutase: pgm (J0X03_17810).

## Further reactions
* D-Glucose => D-Glucose 6-phosphate. ATP + D-Glucose <=> ADP + D-Glucose 6-phosphate (R00299, EC 2.7.1.2). Catalysed by glucokinase: glk (J0X03_06400).
* D-Glucose 6-phosphate <=> D-Fructose 6-phosphate (R00771, EC 5.3.1.9). Catalysed by glucose-6-phosphate isomerase: pgi (J0X03_01895).
* UDP-glucose + D-Glucose 6-phosphate => alpha,alpha'-Trehalose 6-phosphate. UDP-glucose + alpha-D-Glucose 6-phosphate <=> UDP + alpha,alpha'-Trehalose 6-phosphate (R02737, EC 2.4.1.15). Catalysed by trehalose 6-phosphate synthase: J0X03_21310.
* alpha,alpha'-Trehalose 6-phosphate => D-Glucose + D-Glucose 6-phosphate. H2O + alpha,alpha'-Trehalose 6-phosphate <=> D-Glucose + D-Glucose 6-phosphate (R00837, EC 3.2.1.93). Catalysed by trehalose-6-phosphate hydrolase: treC (J0X03_21585).
* alpha,alpha-Trehalose => alpha,alpha'-Trehalose 6-phosphate. alpha,alpha-Trehalose + Protein N(pi)-phospho-L-histidine <=> alpha,alpha'-Trehalose 6-phosphate + Protein histidine (R02780, EC 2.7.1.201). Catalysed by sugar PTS system EIIA component: crr (J0X03_06200); trehalose PTS system EIIBC or EIIBCA component: treB (J0X03_21580).
* Cellobiose => D-Glucose. Cellobiose + H2O <=> 2 D-Glucose (R00306, EC 3.2.1.21). Catalysed by beta-glucosidase: bglX (J0X03_17050).
* Cellobiose => 6-Phospho-beta-D-glucosyl-(1,4)-D-glucose. Protein N(pi)-phospho-L-histidine + Cellobiose <=> Protein histidine + 6-Phospho-beta-D-glucosyl-(1,4)-D-glucose (R11172, EC 2.7.1.205). Catalysed by cellobiose PTS system EIIA component: J0X03_01365; cellobiose PTS system EIIB component: J0X03_19925; cellobiose PTS system EIIC component: chbC (J0X03_19920).
* 6-Phospho-beta-D-glucosyl-(1,4)-D-glucose => D-Glucose 6-phosphate + D-Glucose. 6-Phospho-beta-D-glucosyl-(1,4)-D-glucose + H2O <=> D-Glucose + D-Glucose 6-phosphate (R00839, EC 3.2.1.86). Catalysed by 6-phospho-beta-glucosidase: J0X03_01360; 6-phospho-beta-glucosidase: J0X03_11450, J0X03_19915, J0X03_21385, ascB (J0X03_23405).
* Cellodextrin => Cellobiose + D-Glucose. Cellodextrin + (n-2) H2O <=> (n-2) D-Glucose + Cellobiose (R02887, EC 3.2.1.21). Catalysed by beta-glucosidase: bglX.
* Starch <=> Dextrin + Maltose (R02112, EC 3.2.1.1). Catalysed by alpha-amylase: amyA (J0X03_16920).
* Maltose => D-Glucose. Maltose + H2O <=> 2 D-Glucose (R00028, EC 3.2.1.20). Catalysed by alpha-glucosidase: J0X03_05370, malZ (J0X03_18905).
* Maltose => Maltose 6'-phosphate. Protein N(pi)-phospho-L-histidine + Maltose <=> Protein histidine + Maltose 6'-phosphate (R04111, EC 2.7.1.208). Catalysed by sugar PTS system EIIA component: crr; maltose/glucose PTS system EIICB component: J0X03_12595.
* Maltose => D-Glucose + Amylose. Amylose + n D-Glucose <=> n Maltose (R05196, EC 2.4.1.25). Catalysed by 4-alpha-glucanotransferase: malQ.
* Maltodextrin => Maltose. Maltodextrin + H2O <=> Maltose (R11262, EC 3.2.1.1). Catalysed by alpha-amylase: amyA.
* Sucrose => D-Glucose + D-Fructose. Sucrose + H2O <=> D-Fructose + D-Glucose (R00801, EC 3.2.1.20, 3.2.1.26). Catalysed by alpha-glucosidase: J0X03_05370, malZ; beta-fructofuranosidase: J0X03_03065, J0X03_13490.
* D-Fructose => D-Fructose 6-phosphate. ATP + D-Fructose <=> ADP + D-Fructose 6-phosphate (R00760, EC 2.7.1.4). Catalysed by fructokinase: J0X03_03080, mak (J0X03_18980).
* Sucrose => Sucrose 6-phosphate. Sucrose + Protein N(pi)-phospho-L-histidine <=> Sucrose 6-phosphate + Protein histidine (R00811, EC 2.7.1.211). Catalysed by sucrose PTS system EIIBCA or EIIBC component: J0X03_03070, J0X03_05100.
* Sucrose 6-phosphate => D-Fructose + D-Glucose 6-phosphate. Sucrose 6-phosphate + H2O <=> D-Fructose + D-Glucose 6-phosphate (R03921, EC 3.2.1.26). Catalysed by beta-fructofuranosidase: J0X03_03065, J0X03_13490.
* UDP-glucose => Cellulose. UDP-glucose + Cellulose <=> UDP + Cellulose (R02889, EC 2.4.1.12). Catalysed by cellulose synthase (UDP-forming): bcsA (J0X03_23295).
* beta-D-Glucoside => D-Glucose. beta-D-Glucoside + H2O <=> D-Glucose + ROH (R03527, EC 3.2.1.21). Catalysed by beta-glucosidase: bglX.

## Modules complete in this genome
* Glycogen degradation, glycogen => glucose-6P (M00855)
* Glycogen biosynthesis, glucose-1P => glycogen/starch (M00854)
